LOC106324908 targets
Brassica oleracea, PlantRegMap

Product: probable WRKY transcription factor 27
Method: promoter motif matches that lie in conserved elements or pass the FunTFBS conservation filter

Targets with a functional binding site (FunTFBS) (78):
LOC106332720 LOC106302919 LOC106315731 LOC106328782 LOC106325914 LOC106326244 LOC106327086 LOC106305831 LOC106317139 LOC106335230 LOC106325982 LOC106326299 LOC106292336 LOC106326759 LOC106304721 LOC106341215 LOC106310828 LOC106323674 LOC106324175 LOC106326228 LOC106302015 LOC106341521 LOC106311842 LOC106325744 LOC106295354
LOC106309372 LOC106336627 LOC106298400 LOC106314192 LOC106316059 LOC106326899 LOC106331653 LOC106310006 LOC106310241 LOC106327183 LOC106300543 LOC106327007 LOC106308237 LOC106334465 LOC106326598 LOC106311840 LOC106332493 LOC106312624 LOC106319406 LOC106305036 LOC106309455 LOC106326923 LOC106343521 LOC106309450 LOC106301468
LOC106324973 LOC106332177 LOC106310298 LOC106298871 LOC106335312 LOC106314600 LOC106322997 LOC106343397 LOC106326900 LOC106299165 LOC106323606 LOC106327487 LOC106321027 LOC106315460 LOC106318223 LOC106336819 LOC106301283 LOC106324505 LOC106312561 LOC106292740 LOC106326294 LOC106326738 LOC106320667 LOC106305417 LOC106314315
LOC106310997 LOC106332572 LOC106296447

Targets with a motif in a conserved element (267):
atp1 cob LOC106292211 LOC106292406 LOC106292793 LOC106293288 LOC106293456 LOC106293774 LOC106293808 LOC106293841 LOC106294090 LOC106294196 LOC106294442 LOC106295162 LOC106295373 LOC106295446 LOC106295619 LOC106295629 LOC106296009 LOC106296330 LOC106296367 LOC106296409 LOC106296824 LOC106296875 LOC106297908
LOC106297956 LOC106298217 LOC106298297 LOC106298521 LOC106298525 LOC106298654 LOC106298826 LOC106299028 LOC106299113 LOC106300041 LOC106300408 LOC106300516 LOC106300519 LOC106300578 LOC106300810 LOC106300894 LOC106300963 LOC106301116 LOC106301760 LOC106301901 LOC106302270 LOC106302278 LOC106302530 LOC106303119 LOC106304019
LOC106304499 LOC106304582 LOC106305336 LOC106305341 LOC106305510 LOC106305637 LOC106305709 LOC106305807 LOC106306221 LOC106306373 LOC106306504 LOC106306622 LOC106306668 LOC106306880 LOC106307001 LOC106307093 LOC106307551 LOC106307782 LOC106307853 LOC106307877 LOC106307878 LOC106307963 LOC106308022 LOC106308067 LOC106308178
LOC106308437 LOC106309106 LOC106309312 LOC106309514 LOC106309782 LOC106309968 LOC106309989 LOC106310022 LOC106310028 LOC106310230 LOC106310290 LOC106310585 LOC106310667 LOC106310676 LOC106310735 LOC106310787 LOC106310970 LOC106311606 LOC106311729 LOC106311853 LOC106311879 LOC106311937 LOC106312302 LOC106312362 LOC106312406
LOC106312515 LOC106312596 LOC106312759 LOC106313039 LOC106313391 LOC106313392 LOC106313439 LOC106313469 LOC106313487 LOC106313670 LOC106313913 LOC106313997 LOC106314699 LOC106315647 LOC106316030 LOC106316269 LOC106316387 LOC106316436 LOC106316671 LOC106316990 LOC106317320 LOC106317812 LOC106318062 LOC106318179 LOC106318283
LOC106318393 LOC106318924 LOC106319053 LOC106319435 LOC106319597 LOC106319680 LOC106320105 LOC106320312 LOC106320327 LOC106320658 LOC106320914 LOC106321015 LOC106321076 LOC106321325 LOC106322418 LOC106322465 LOC106322762 LOC106322821 LOC106323150 LOC106323152 LOC106323456 LOC106323836 LOC106324256 LOC106324312 LOC106324542
LOC106324793 LOC106324870 LOC106324964 LOC106324965 LOC106325167 LOC106325220 LOC106325321 LOC106325402 LOC106325435 LOC106325542 LOC106325872 LOC106326112 LOC106326356 LOC106326360 LOC106327090 LOC106327188 LOC106327440 LOC106327456 LOC106327476 LOC106327491 LOC106327648 LOC106327660 LOC106327734 LOC106327735 LOC106328291
LOC106328866 LOC106329088 LOC106329288 LOC106329337 LOC106329363 LOC106329468 LOC106329491 LOC106329624 LOC106329854 LOC106329888 LOC106330295 LOC106330623 LOC106331131 LOC106331269 LOC106331432 LOC106331519 LOC106331755 LOC106331843 LOC106332148 LOC106332184 LOC106332699 LOC106332935 LOC106332973 LOC106333022 LOC106333086
LOC106333174 LOC106333296 LOC106333761 LOC106333779 LOC106333831 LOC106333846 LOC106334083 LOC106334261 LOC106334544 LOC106334774 LOC106334846 LOC106335432 LOC106335742 LOC106335864 LOC106335960 LOC106335973 LOC106336218 LOC106336318 LOC106336811 LOC106336901 LOC106337195 LOC106337874 LOC106337962 LOC106337964 LOC106338014
LOC106338564 LOC106338723 LOC106339058 LOC106339220 LOC106339226 LOC106339400 LOC106339426 LOC106339552 LOC106339861 LOC106340017 LOC106340229 LOC106340401 LOC106340580 LOC106340738 LOC106340924 LOC106340950 LOC106341026 LOC106341194 LOC106341679 LOC106341861 LOC106341911 LOC106341914 LOC106342025 LOC106342310 LOC106342347
LOC106342497 LOC106343017 LOC106343286 LOC106343334 LOC106343664 LOC106343967 LOC106343993 LOC106344424 LOC106344472 LOC106344497 LOC106344949 orf120 TRNAA-AGC TRNAF-GAA TRNAP-UGG TRNAR-CCU trnS
